chorismate biosynthesis from 3-dehydroquinate

Organism: Solanum pennellii
Source: SpennelliiCyc enzyme list, placed on PMN pathways by enzyme name (computationally predicted pathway/genome database)

Steps:
1. 3-dehydroquinate => H2O + 3-dehydroshikimate (EC 4.2.1.10; 3-DEHYDROQUINATE-DEHYDRATASE-RXN)
   enzyme: 3-dehydroquinate dehydratase, encoded by Sopen10g025960, Sopen01g029700
2. H+ + 3-dehydroshikimate + NADPH => shikimate + NADP+ (EC 1.1.1.25; SHIKIMATE-5-DEHYDROGENASE-RXN)
   enzyme: shikimate dehydrogenase, encoded by Sopen06g035850, Sopen10g025960, Sopen01g029700
3. shikimate + ATP => H+ + shikimate 3-phosphate + ADP (EC 2.7.1.71; SHIKIMATE-KINASE-RXN)
   enzyme: shikimate kinase, encoded by Sopen04g023190
4. shikimate 3-phosphate + phosphoenolpyruvate => 5-enolpyruvoyl-shikimate 3-phosphate + phosphate (EC 2.5.1.19; 2.5.1.19-RXN)
   enzyme: 3-phosphoshikimate 1-carboxyvinyltransferase, encoded by Sopen09g001390, Sopen01g036940, Sopen05g029450
5. 5-enolpyruvoyl-shikimate 3-phosphate => phosphate + chorismate (EC 4.2.3.5; CHORISMATE-SYNTHASE-RXN)
   enzyme: chorismate synthase, encoded by Sopen04g004770, Sopen04g019270

Genes (9): Sopen10g025960, Sopen01g029700, Sopen06g035850, Sopen04g023190, Sopen09g001390, Sopen01g036940, Sopen05g029450, Sopen04g004770, Sopen04g019270

Identifier: PWY-6163
Pathway class: Chorismate Biosynthesis
Part of: chorismate biosynthesis I
Linked pathways: 3-dehydroquinate -> 3-dehydroquinate biosynthesis I
Evidence in the reference record: experimental

Summary (from the reference record of this pathway):
Background In this pathway chorismate is synthesized from 3-dehydroquinate. The pathway is found in prokaryotes (both bacteria and archaea) and several eukaryotes, including ascomycete fungi, apicomplexans, plants and algae [PMID 16963634]. However, it's starting point, 3-dehydroquinate, can be synthesized in different routes. In most microorganisms it is synthesized from D-erythrose 4-phosphate (see 3-dehydroquinate biosynthesis I), but the methanogens of the Euryarchaeota phylum utilize an alternative route [PMID 15182204] (see 3-dehydroquinate biosynthesis II (archaea)). Chorismate is an intermediate in the synthesis of the three aromatic amino acids: L-phenylalanine, L-tyrosine and L-tryptophan. These amino acids serve as substrates in other pathways for secondary metabolites such as alkaloids, flavonoids, lignin, coumarin, indole derivatives and other phenolic compounds [PMID 22296303]. Shikimate is an important intermediate in the chorismate biosynthetic pathway. It was first isolated from Japanese star anise. Shikimate is used for the production of some antiviral drugs used to halt the spread of the flu virus, but as a biosynthetic intermediate, it is usually not found in high concentrations in organisms. Shikimate can be easily harvested from the needles of several species of pine trees, and biosynthetic pathways in Escherichia coli have been enhanced to obtain sufficient amounts of the metabolite for commercial use. About this Pathway 3-deoxy-d-arabino-heptulosonate 7-phosphate synthase (DAHP synthase) catalyzes the condensation of phosphoenolpyruvate and D-erythrose 4-phosphate to form 3-deoxy-D-arabino-heptulosonate 7-phosphate (DAHP). It is a crucial enzyme that controls flux through the chorismate pathway in plants [PMID 22296303]. Three different isoforms of the enzyme encoded by aroF, aroG and aroH are expressed in Escherichia coli and these enzymes are subject to feedback inhibition by the aromatic amino acids produced [PMID 4884590]. 3-dehydroquinate synthase catalyzes the transformation of DAHP to 3-dehydroquinate (DHQ). While this reaction requires NAD as a cofactor, there is no net use of NAD as the reaction regenerates it. 3-dehydroquinate dehydratase hydrolyzes DHQ to 3-dehydroshikimate which is subsequently reduced to shikimate by shikimate dehydrogenase. Shikimate kinase catalyzes the fifth reaction in chorismate biosynthesis. The kinase forms a complex with the bifunctional DAHP synthase-chorismate mutase enzyme. The complex may serve as a regulatory unit [PMID 170268]. 5-enolpyruvoylshikimate-3-phosphate synthase catalyzes the penultimate step in chorismate biosynthesis. The synthase is activated by ammonium ions and exhibits allosteric behavior. Glyphosate (N-phosphonomethyl glycine) acts as a competitive inhibitor with respect to PEP and as a partial uncompetitive inhibitor with respect to shikimate 3-P [PMID 3111378, 7744055, 7589547]. Chorismate synthase acts in the shikimate pathway. It catalyses the conversion of 5-enolpyruvylshikimate 3-phosphate into chorismate, the key branch-point intermediate in aromatic biosynthesis.
